A KEGG organism pathway
Organism: Podospora bellae-mahoneyi (Eukaryotes > Fungi > Ascomycetes > Sordariomycetes)
Genes are placed on KEGG's reference pathway by orthology. The organism may not use every step.

Reaction sequence 1:
(1) L-Glutamate => 4-Aminobutanoate. L-Glutamate <=> 4-Aminobutanoate + CO2 (R00261, EC 4.1.1.15). Catalysed by glutamate decarboxylase: QC761_309440, GAD2 (QC761_508480).
(2) 4-Aminobutanoate <=> Succinate semialdehyde. 4-Aminobutanoate + 2-Oxoglutarate <=> Succinate semialdehyde + L-Glutamate (R01648, EC 2.6.1.19). Catalysed by 4-aminobutyrate aminotransferase / (S)-3-amino-2-methylpropionate transaminase: UGA1 (QC761_707700).
(3) Succinate semialdehyde => Succinate. Succinate semialdehyde + NAD+ + H2O <=> Succinate + NADH + H+ (R00713, EC 1.2.1.16). Catalysed by succinate-semialdehyde dehydrogenase / glutarate-semialdehyde dehydrogenase: UGA2 (QC761_101980). Alternatively: Succinate semialdehyde + NADP+ + H2O <=> Succinate + NADPH + H+ (R00714, EC 1.2.1.16, 1.2.1.79). Catalysed by succinate-semialdehyde dehydrogenase / glutarate-semialdehyde dehydrogenase: UGA2.

Further reactions:
* L-Glutamate <=> Ammonia + 2-Oxoglutarate. L-Glutamate + NAD+ + H2O <=> 2-Oxoglutarate + Ammonia + NADH + H+ (R00243, EC 1.4.1.2). Catalysed by glutamate dehydrogenase: GDH2 (QC761_706220).
* L-Glutamine + 2-Oxoglutarate => L-Glutamate. 2 L-Glutamate + NAD+ <=> L-Glutamine + 2-Oxoglutarate + NADH + H+ (R00093, EC 1.4.1.14). Catalysed by glutamate synthase (NADH): GLT1_2 (QC761_0055180).
* L-Glutamate <=> Ammonia + 2-Oxoglutarate. L-Glutamate + NADP+ + H2O <=> 2-Oxoglutarate + Ammonia + NADPH + H+ (R00248, EC 1.4.1.4). Catalysed by glutamate dehydrogenase (NADP+): GDH3 (QC761_206020).
* L-Glutamate => L-Glutamine. ATP + L-Glutamate + Ammonia <=> ADP + Orthophosphate + L-Glutamine (R00253, EC 6.3.1.2). Catalysed by glutamine synthetase: GLN1_1 (QC761_0020510), GLN1_2 (QC761_0042530), QC761_610030.
* L-Glutamine => Ammonia + L-Glutamate. L-Glutamine + H2O <=> L-Glutamate + Ammonia (R00256, EC 6.3.5.5). Catalysed by carbamoyl-phosphate synthase large subunit: CPA2_1 (QC761_0015490); carbamoyl-phosphate synthase small subunit: CPA1 (QC761_601640); carbamoyl-phosphate synthase / aspartate carbamoyltransferase: URA2 (QC761_606090).
* L-Glutamine => Carbamoyl phosphate. 2 ATP + L-Glutamine + HCO3- + H2O <=> 2 ADP + Orthophosphate + L-Glutamate + Carbamoyl phosphate (R00575, EC 6.3.5.5). Catalysed by carbamoyl-phosphate synthase large subunit: CPA2_1; carbamoyl-phosphate synthase small subunit: CPA1; carbamoyl-phosphate synthase / aspartate carbamoyltransferase: URA2.
* 2-Oxoglutaramate => 2-Oxoglutarate. 2-Oxoglutaramate + H2O <=> 2-Oxoglutarate + Ammonia (R00269, EC 3.5.1.3). Catalysed by omega-amidase: NIT3 (QC761_210240).
* L-Glutamine => D-Glucosamine 6-phosphate. L-Glutamine + D-Fructose 6-phosphate <=> L-Glutamate + D-Glucosamine 6-phosphate (R00768, EC 2.6.1.16). Catalysed by glutamine---fructose-6-phosphate transaminase (isomerizing): GFA1 (QC761_118230).
* L-Glutamine => 5-Phosphoribosylamine. 5-Phosphoribosylamine + Diphosphate + L-Glutamate <=> L-Glutamine + 5-Phospho-alpha-D-ribose 1-diphosphate + H2O (R01072, EC 2.4.2.14). Catalysed by amidophosphoribosyltransferase: ADE4 (QC761_210180).
* (S)-1-Pyrroline-5-carboxylate <=> L-Glutamate. (S)-1-Pyrroline-5-carboxylate + NAD+ + 2 H2O <=> L-Glutamate + NADH + H+ (R00707, EC 1.2.1.88). Catalysed by 1-pyrroline-5-carboxylate dehydrogenase: PUT2 (QC761_111850).
* (S)-1-Pyrroline-5-carboxylate <=> L-Glutamate. (S)-1-Pyrroline-5-carboxylate + NADP+ + 2 H2O <=> L-Glutamate + NADPH + H+ (R00708, EC 1.2.1.88). Catalysed by 1-pyrroline-5-carboxylate dehydrogenase: PUT2.
* L-Alanine <=> Pyruvate. L-Alanine + 2-Oxoglutarate <=> Pyruvate + L-Glutamate (R00258, EC 2.6.1.2). Catalysed by alanine transaminase: ALT1 (QC761_406720).
* L-Alanine => Pyruvate. L-Alanine + Glyoxylate <=> Pyruvate + Glycine (R00369, EC 2.6.1.44). Catalysed by alanine-glyoxylate transaminase / serine-glyoxylate transaminase / serine-pyruvate transaminase: QC761_308220.
* 2-Oxosuccinamate => Oxaloacetate. 2-Oxosuccinamate + H2O <=> Oxaloacetate + Ammonia (R00348, EC 3.5.1.3). Catalysed by omega-amidase: NIT3.
* L-Aspartate <=> Oxaloacetate. L-Aspartate + 2-Oxoglutarate <=> Oxaloacetate + L-Glutamate (R00355, EC 2.6.1.1). Catalysed by aspartate aminotransferase, cytoplasmic: aat2 (QC761_301780); aspartate aminotransferase, mitochondrial: AAT1 (QC761_311290).
* L-Aspartate => Oxaloacetate. L-Aspartate + H2O + Oxygen <=> Oxaloacetate + Ammonia + Hydrogen peroxide (R00357, EC 1.4.3.2). Catalysed by L-amino-acid oxidase: QC761_608520.
* L-Asparagine => L-Aspartate. L-Asparagine + H2O <=> L-Aspartate + Ammonia (R00485, EC 3.5.1.1). Catalysed by L-asparaginase: QC761_123350, QC761_405810.
* L-Aspartate <=> L-Asparagine. ATP + L-Aspartate + L-Glutamine + H2O <=> AMP + Diphosphate + L-Asparagine + L-Glutamate (R00578, EC 6.3.5.4). Catalysed by asparagine synthase (glutamine-hydrolysing): ASN1 (QC761_209770), QC761_502140.
* L-Aspartate => N6-(1,2-Dicarboxyethyl)-AMP. GTP + IMP + L-Aspartate <=> GDP + Orthophosphate + N6-(1,2-Dicarboxyethyl)-AMP (R01135, EC 6.3.4.4). Catalysed by adenylosuccinate synthase: ADE12 (QC761_706930).
* N6-(1,2-Dicarboxyethyl)-AMP => Fumarate. N6-(1,2-Dicarboxyethyl)-AMP <=> Fumarate + AMP (R01083, EC 4.3.2.2). Catalysed by adenylosuccinate lyase: ADE13 (QC761_702220).
* L-Aspartate => N-Carbamoyl-L-aspartate. Carbamoyl phosphate + L-Aspartate <=> Orthophosphate + N-Carbamoyl-L-aspartate (R01397, EC 2.1.3.2). Catalysed by carbamoyl-phosphate synthase / aspartate carbamoyltransferase: URA2.
* L-Aspartate => N-(L-Arginino)succinate. ATP + L-Citrulline + L-Aspartate <=> AMP + Diphosphate + N-(L-Arginino)succinate (R01954, EC 6.3.4.5). Catalysed by argininosuccinate synthase: ARG12 (QC761_309370).
* N-(L-Arginino)succinate => Fumarate. N-(L-Arginino)succinate <=> Fumarate + L-Arginine (R01086, EC 4.3.2.1). Catalysed by argininosuccinate lyase: ARG4 (QC761_400130).

Compounds on the reference map, across all species:
Ammonia; Pyruvate; L-Glutamate; 2-Oxoglutarate; Oxaloacetate; L-Alanine; Succinate; L-Aspartate; L-Glutamine; Fumarate; L-Asparagine; Citrate; Carbamoyl phosphate; Succinate semialdehyde; 4-Aminobutanoate; D-Glucosamine 6-phosphate; D-Aspartate; N-Carbamoyl-L-aspartate; 2-Oxoglutaramate; N-Acetyl-L-aspartate; 2-Oxosuccinamate; 5-Phosphoribosylamine; N-(L-Arginino)succinate; N6-(1,2-Dicarboxyethyl)-AMP; (S)-1-Pyrroline-5-carboxylate; N-Acetylaspartylglutamate; beta-Citryl-L-glutamate; N-Acetylaspartylglutamylglutamate

This pathway is Alanine, aspartate and glutamate metabolism - Podospora bellae-mahoneyi.
KEGG pathway pbel00250
Class: Metabolism > Amino acid metabolism

Modules complete in this genome:
* GABA (gamma-Aminobutyrate) shunt (M00027)

Related pathways:
* Glycolysis / Gluconeogenesis; Citrate cycle (TCA cycle); Arginine biosynthesis; Purine metabolism; Pyrimidine metabolism; Glycine, serine and threonine metabolism; Monobactam biosynthesis; Lysine biosynthesis; Arginine and proline metabolism; Histidine metabolism; beta-Alanine metabolism; Cyanoamino acid metabolism; D-Amino acid metabolism; Glutathione metabolism; Amino sugar and nucleotide sugar metabolism; Pyruvate metabolism; Glyoxylate and dicarboxylate metabolism; Butanoate metabolism; C5-Branched dibasic acid metabolism; Nicotinate and nicotinamide metabolism; Pantothenate and CoA biosynthesis; Porphyrin metabolism; Nitrogen metabolism
